Regulon: Zpz_sc00228.1.g00240.1.sm.mk targets
Species: Zoysia pacifica
Database: PlantRegMap
Method: promoter motif matches that lie in conserved elements or pass the FunTFBS conservation filter

Targets with a functional binding site (FunTFBS) (129):
Zpz_sc00002.1.g01440.1.am.mk, Zpz_sc00005.1.g00100.1.am.mkhc, Zpz_sc00016.1.g00940.1.sm.mkhc, Zpz_sc00027.1.g01000.1.am.mk, Zpz_sc00035.1.g00370.1.sm.mkhc, Zpz_sc00065.1.g00350.1.sm.mkhc, Zpz_sc00079.1.g00610.1.sm.mk, Zpz_sc00102.1.g00080.1.am.mk, Zpz_sc00127.1.g00490.1.sm.mk, Zpz_sc00132.1.g00290.1.am.mkhc, Zpz_sc00137.1.g00210.1.sm.mkhc, Zpz_sc00141.1.g00180.1.am.mk, Zpz_sc00142.1.g00200.1.am.mk, Zpz_sc00160.1.g00050.1.am.mk, Zpz_sc00168.1.g00400.1.sm.mkhc, Zpz_sc00168.1.g00410.1.am.mk, Zpz_sc00194.1.g00220.1.am.mk, Zpz_sc00201.1.g00020.1.sm.mkhc, Zpz_sc00201.1.g00080.1.am.mk, Zpz_sc00221.1.g00060.1.sm.mk, Zpz_sc00235.1.g00120.1.sm.mkhc, Zpz_sc00235.1.g00370.1.sm.mk, Zpz_sc00270.1.g00010.1.sm.mkhc, Zpz_sc00329.1.g00030.1.sm.mk, Zpz_sc00466.1.g00250.1.am.mk,
Zpz_sc00485.1.g00230.1.es.mkhc, Zpz_sc00487.1.g00040.1.am.mk, Zpz_sc00491.1.g00240.1.am.mk, Zpz_sc00502.1.g00070.1.am.mk, Zpz_sc00505.1.g00060.1.am.mk, Zpz_sc00576.1.g00040.1.sm.mkhc, Zpz_sc00576.1.g00070.1.am.mk, Zpz_sc00588.1.g00040.1.sm.mkhc, Zpz_sc00609.1.g00180.1.sm.mkhc, Zpz_sc00641.1.g00040.1.sm.mk, Zpz_sc00657.1.g00310.1.am.mk, Zpz_sc00659.1.g00010.1.am.mk, Zpz_sc00667.1.g00090.1.sm.mk, Zpz_sc00675.1.g00040.1.am.mk, Zpz_sc00699.1.g00130.1.am.mk, Zpz_sc00717.1.g00170.1.am.mk, Zpz_sc00752.1.g00090.1.am.mk, Zpz_sc00800.1.g00020.1.sm.mkhc, Zpz_sc00804.1.g00070.1.am.mk, Zpz_sc00816.1.g00330.1.am.mk, Zpz_sc00841.1.g00230.1.am.mkhc, Zpz_sc00889.1.g00030.1.sm.mk, Zpz_sc00934.1.g00080.1.sm.mkhc, Zpz_sc00944.1.g00050.1.sm.mk, Zpz_sc00948.1.g00050.1.sm.mkhc,
Zpz_sc00961.1.g00010.1.am.mk, Zpz_sc01036.1.g00110.1.am.mk, Zpz_sc01090.1.g00050.1.am.mk, Zpz_sc01094.1.g00110.1.sm.mk, Zpz_sc01115.1.g00030.1.sm.mk, Zpz_sc01115.1.g00040.1.sm.mk, Zpz_sc01119.1.g00060.1.am.mk, Zpz_sc01119.1.g00080.1.am.mk, Zpz_sc01135.1.g00060.1.am.mk, Zpz_sc01140.1.g00180.1.sm.mk, Zpz_sc01144.1.g00110.1.sm.mk, Zpz_sc01145.1.g00220.1.sm.mkhc, Zpz_sc01222.1.g00060.1.sm.mkhc, Zpz_sc01253.1.g00200.1.sm.mk, Zpz_sc01331.1.g00290.1.am.mk, Zpz_sc01346.1.g00120.1.am.mk, Zpz_sc01391.1.g00080.1.am.mk, Zpz_sc01423.1.g00090.1.am.mk, Zpz_sc01467.1.g00090.1.sm.mk, Zpz_sc01484.1.g00050.1.am.mkhc, Zpz_sc01484.1.g00060.1.am.mk, Zpz_sc01507.1.g00120.1.sm.mkhc, Zpz_sc01524.1.g00130.1.es.mkhc, Zpz_sc01569.1.g00040.1.am.mk, Zpz_sc01642.1.g00140.1.sm.mk,
Zpz_sc01644.1.g00060.1.sm.mkhc, Zpz_sc01659.1.g00060.1.am.mk, Zpz_sc01665.1.g00060.1.am.mkhc, Zpz_sc01728.1.g00090.1.am.mk, Zpz_sc01793.1.g00080.1.am.mk, Zpz_sc01823.1.g00040.1.sm.mkhc, Zpz_sc01823.1.g00050.1.am.mk, Zpz_sc01933.1.g00010.1.am.mk, Zpz_sc01996.1.g00150.1.sm.mkhc, Zpz_sc02026.1.g00080.1.am.mk, Zpz_sc02060.1.g00070.1.am.mk, Zpz_sc02060.1.g00080.1.sm.mk, Zpz_sc02083.1.g00050.1.sm.mk, Zpz_sc02084.1.g00040.1.sm.mkhc, Zpz_sc02173.1.g00010.1.am.mk, Zpz_sc02239.1.g00090.1.am.mk, Zpz_sc02287.1.g00070.1.sm.mk, Zpz_sc02290.1.g00060.1.am.mk, Zpz_sc02291.1.g00020.1.sm.mkhc, Zpz_sc02333.1.g00070.1.sm.mk, Zpz_sc02374.1.g00040.1.am.mk, Zpz_sc02390.1.g00060.1.am.mk, Zpz_sc02391.1.g00090.1.am.mk, Zpz_sc02426.1.g00030.1.am.mk, Zpz_sc02446.1.g00140.1.am.mk,
Zpz_sc02491.1.g00040.1.sm.mkhc, Zpz_sc02525.1.g00070.1.am.mk, Zpz_sc02565.1.g00060.1.am.mk, Zpz_sc02833.1.g00040.1.am.mk, Zpz_sc02914.1.g00050.1.am.mkhc, Zpz_sc02968.1.g00050.1.sm.mkhc, Zpz_sc03013.1.g00040.1.sm.mkhc, Zpz_sc03044.1.g00050.1.am.mkhc, Zpz_sc03205.1.g00010.1.sm.mk, Zpz_sc03221.1.g00070.1.am.mk, Zpz_sc03246.1.g00020.1.sm.mk, Zpz_sc03282.1.g00080.1.sm.mk, Zpz_sc03320.1.g00040.1.am.mk, Zpz_sc03478.1.g00050.1.am.mk, Zpz_sc03486.1.g00030.1.am.mkhc, Zpz_sc03798.1.g00010.1.sm.mk, Zpz_sc03804.1.g00040.1.am.mk, Zpz_sc03830.1.g00030.1.sm.mk, Zpz_sc03840.1.g00010.1.am.mk, Zpz_sc03881.1.g00020.1.am.mkhc, Zpz_sc03899.1.g00030.1.am.mk, Zpz_sc04030.1.g00010.1.am.mk, Zpz_sc04050.1.g00070.1.am.mk, Zpz_sc04103.1.g00010.1.am.mk, Zpz_sc04125.1.g00020.1.am.mk,
Zpz_sc04360.1.g00020.1.sm.mkhc, Zpz_sc04519.1.g00020.1.am.mk, Zpz_sc04694.1.g00010.1.am.mk, Zpz_sc05078.1.g00020.1.am.mk

Targets with a motif in a conserved element (184):
Zpz_sc00001.1.g00070.1.sm.mk, Zpz_sc00001.1.g01990.1.sm.mk, Zpz_sc00002.1.g01090.1.am.mk, Zpz_sc00002.1.g01690.1.sm.mk, Zpz_sc00004.1.g00440.1.am.mk, Zpz_sc00013.1.g00320.1.am.mk, Zpz_sc00016.1.g00050.1.am.mk, Zpz_sc00016.1.g00870.1.sm.mkhc, Zpz_sc00018.1.g00020.1.am.mkhc, Zpz_sc00024.1.g00060.1.am.mk, Zpz_sc00029.1.g00200.1.am.mk, Zpz_sc00031.1.g00490.1.am.mk, Zpz_sc00033.1.g00840.1.sm.mkhc, Zpz_sc00035.1.g00340.1.sm.mk, Zpz_sc00035.1.g00350.1.am.mk, Zpz_sc00045.1.g00140.1.am.mk, Zpz_sc00046.1.g00580.1.sm.mkhc, Zpz_sc00048.1.g00480.1.sm.mkhc, Zpz_sc00051.1.g00100.1.sm.mk, Zpz_sc00058.1.g00230.1.sm.mk, Zpz_sc00058.1.g00520.1.am.mk, Zpz_sc00077.1.g00700.1.am.mk, Zpz_sc00095.1.g00220.1.am.mk, Zpz_sc00097.1.g00810.1.am.mk, Zpz_sc00103.1.g00480.1.sm.mk,
Zpz_sc00103.1.g00530.1.am.mkhc, Zpz_sc00106.1.g00150.1.am.mk, Zpz_sc00109.1.g00700.1.am.mk, Zpz_sc00110.1.g00510.1.am.mk, Zpz_sc00121.1.g00420.1.sm.mk, Zpz_sc00124.1.g00160.1.sm.mkhc, Zpz_sc00125.1.g00330.1.am.mk, Zpz_sc00142.1.g00390.1.am.mk, Zpz_sc00146.1.g00360.1.sm.mk, Zpz_sc00159.1.g00110.1.sm.mk, Zpz_sc00176.1.g00100.1.sm.mk, Zpz_sc00194.1.g00560.1.sm.mk, Zpz_sc00200.1.g00130.1.sm.mk, Zpz_sc00235.1.g00460.1.am.mkhc, Zpz_sc00235.1.g00470.1.am.mk, Zpz_sc00235.1.g00570.1.sm.mk, Zpz_sc00244.1.g00180.1.am.mk, Zpz_sc00277.1.g00100.1.sm.mkhc, Zpz_sc00282.1.g00150.1.sm.mk, Zpz_sc00284.1.g00010.1.am.mk, Zpz_sc00292.1.g00160.1.sm.mkhc, Zpz_sc00315.1.g00340.1.sm.mk, Zpz_sc00348.1.g00190.1.sm.mkhc, Zpz_sc00358.1.g00180.1.am.mk, Zpz_sc00385.1.g00170.1.am.mk,
Zpz_sc00389.1.g00060.1.sm.mk, Zpz_sc00412.1.g00380.1.am.mk, Zpz_sc00425.1.g00080.1.sm.mk, Zpz_sc00426.1.g00040.1.sm.mkhc, Zpz_sc00436.1.g00080.1.es.mkhc, Zpz_sc00459.1.g00090.1.sm.mkhc, Zpz_sc00480.1.g00130.1.am.mk, Zpz_sc00483.1.g00250.1.am.mk, Zpz_sc00487.1.g00050.1.am.mk, Zpz_sc00497.1.g00130.1.am.mk, Zpz_sc00552.1.g00070.1.am.mkhc, Zpz_sc00579.1.g00060.1.am.mk, Zpz_sc00586.1.g00210.1.am.mkhc, Zpz_sc00615.1.g00100.1.sm.mk, Zpz_sc00629.1.g00160.1.am.mkhc, Zpz_sc00632.1.g00110.1.am.mk, Zpz_sc00663.1.g00230.1.sm.mk, Zpz_sc00687.1.g00120.1.sm.mkhc, Zpz_sc00767.1.g00050.1.sm.mkhc, Zpz_sc00802.1.g00200.1.am.mk, Zpz_sc00821.1.g00070.1.sm.mk, Zpz_sc00821.1.g00090.1.am.mk, Zpz_sc00829.1.g00060.1.sm.mk, Zpz_sc00851.1.g00080.1.am.mk, Zpz_sc00859.1.g00100.1.am.mk,
Zpz_sc00867.1.g00010.1.am.mk, Zpz_sc00893.1.g00010.1.am.mk, Zpz_sc00931.1.g00090.1.am.mk, Zpz_sc00940.1.g00100.1.sm.mkhc, Zpz_sc00943.1.g00160.1.sm.mkhc, Zpz_sc00945.1.g00070.1.sm.mkhc, Zpz_sc00947.1.g00040.1.am.mk, Zpz_sc00951.1.g00020.1.am.mkhc, Zpz_sc01008.1.g00200.1.am.mk, Zpz_sc01022.1.g00180.1.am.mk, Zpz_sc01051.1.g00070.1.am.mk, Zpz_sc01060.1.g00100.1.am.mk, Zpz_sc01084.1.g00180.1.am.mk, Zpz_sc01104.1.g00090.1.sm.mkhc, Zpz_sc01127.1.g00090.1.am.mk, Zpz_sc01150.1.g00160.1.am.mk, Zpz_sc01198.1.g00230.1.sm.mk, Zpz_sc01220.1.g00080.1.am.mk, Zpz_sc01243.1.g00040.1.am.mk, Zpz_sc01253.1.g00060.1.sm.mk, Zpz_sc01257.1.g00140.1.am.mk, Zpz_sc01257.1.g00150.1.am.mk, Zpz_sc01263.1.g00150.1.am.mk, Zpz_sc01278.1.g00140.1.sm.mk, Zpz_sc01280.1.g00070.1.am.mk,
Zpz_sc01282.1.g00240.1.am.mk, Zpz_sc01285.1.g00070.1.sm.mk, Zpz_sc01289.1.g00180.1.sm.mk, Zpz_sc01297.1.g00090.1.am.mk, Zpz_sc01297.1.g00100.1.sm.mk, Zpz_sc01314.1.g00010.1.am.mk, Zpz_sc01314.1.g00020.1.am.mk, Zpz_sc01329.1.g00110.1.sm.mkhc, Zpz_sc01348.1.g00070.1.am.mk, Zpz_sc01384.1.g00070.1.sm.mk, Zpz_sc01384.1.g00080.1.sm.mkhc, Zpz_sc01405.1.g00160.1.sm.mk, Zpz_sc01451.1.g00050.1.am.mkhc, Zpz_sc01453.1.g00060.1.sm.mkhc, Zpz_sc01453.1.g00150.1.am.mk, Zpz_sc01483.1.g00170.1.es.mkhc, Zpz_sc01500.1.g00040.1.sm.mkhc, Zpz_sc01502.1.g00130.1.am.mk, Zpz_sc01525.1.g00080.1.sm.mk, Zpz_sc01606.1.g00040.1.sm.mkhc, Zpz_sc01606.1.g00160.1.am.mk, Zpz_sc01615.1.g00070.1.am.mk, Zpz_sc01683.1.g00080.1.sm.mkhc, Zpz_sc01685.1.g00070.1.sm.mk, Zpz_sc01698.1.g00090.1.sm.mk,
Zpz_sc01705.1.g00030.1.sm.mk, Zpz_sc01713.1.g00050.1.am.mk, Zpz_sc01713.1.g00060.1.am.mk, Zpz_sc01719.1.g00100.1.sm.mk, Zpz_sc01739.1.g00020.1.sm.mkhc, Zpz_sc01762.1.g00150.1.sm.mk, Zpz_sc01773.1.g00130.1.am.mk, Zpz_sc01773.1.g00140.1.am.mkhc, Zpz_sc01774.1.g00060.1.sm.mkhc, Zpz_sc01776.1.g00020.1.am.mk, Zpz_sc01779.1.g00040.1.sm.mkhc, Zpz_sc01782.1.g00160.1.sm.mk, Zpz_sc01782.1.g00170.1.am.mk, Zpz_sc01793.1.g00130.1.am.mk, Zpz_sc01799.1.g00090.1.am.mk, Zpz_sc01808.1.g00120.1.am.mk, Zpz_sc01827.1.g00160.1.am.mk, Zpz_sc01830.1.g00040.1.am.mk, Zpz_sc01952.1.g00120.1.am.mk, Zpz_sc02037.1.g00050.1.am.mk, Zpz_sc02089.1.g00040.1.am.mk, Zpz_sc02243.1.g00020.1.am.mk, Zpz_sc02254.1.g00090.1.am.mk, Zpz_sc02282.1.g00030.1.sm.mk, Zpz_sc02306.1.g00020.1.am.mk,
Zpz_sc02310.1.g00050.1.am.mk, Zpz_sc02370.1.g00030.1.am.mk, Zpz_sc02395.1.g00130.1.sm.mk, Zpz_sc02505.1.g00070.1.am.mk, Zpz_sc02508.1.g00100.1.am.mk, Zpz_sc02513.1.g00090.1.sm.mkhc, Zpz_sc02572.1.g00030.1.am.mk, Zpz_sc02741.1.g00010.1.am.mk, Zpz_sc02848.1.g00060.1.sm.mkhc, Zpz_sc02934.1.g00020.1.am.mk, Zpz_sc02988.1.g00030.1.am.mk, Zpz_sc03067.1.g00040.1.am.mk, Zpz_sc03074.1.g00070.1.sm.mkhc, Zpz_sc03144.1.g00020.1.am.mk, Zpz_sc03170.1.g00060.1.am.mk, Zpz_sc03171.1.g00050.1.am.mk, Zpz_sc03243.1.g00010.1.am.mk, Zpz_sc03243.1.g00020.1.am.mk, Zpz_sc03402.1.g00010.1.sm.mk, Zpz_sc03483.1.g00010.1.am.mk, Zpz_sc03526.1.g00080.1.sm.mk, Zpz_sc03601.1.g00070.1.sm.mkhc, Zpz_sc03603.1.g00050.1.sm.mkhc, Zpz_sc03711.1.g00040.1.am.mk, Zpz_sc03713.1.g00030.1.am.mk,
Zpz_sc03751.1.g00030.1.sm.mk, Zpz_sc04027.1.g00020.1.sm.mkhc, Zpz_sc04328.1.g00010.1.am.mk, Zpz_sc04428.1.g00010.1.sm.mk, Zpz_sc04772.1.g00010.1.am.mk, Zpz_sc04818.1.g00010.1.am.mkhc, Zpz_sc04824.1.g00020.1.am.mk, Zpz_sc04932.1.g00040.1.am.mk, Zpz_sc05141.1.g00020.1.am.mk
